Organism: Durio zibethinus
Source: MapMan bin assignment (PLAZA 5.0)

Genes assigned to this bin (1):
- Duzib138G1937

MapMan bin: RNA processing > RNA surveillance > exosome complex > EXO9 core complex > component RRP41
Identifier: 16.4.1.1.2
Parent bin: RNA processing > RNA surveillance > exosome complex > EXO9 core complex
